Clusters of the STRING functional association network
Organism: Actinomadura madurae

Integrase, catalytic domain, and Core-binding (CB) domain: SFO66830.1 (Putative SOS response-associated peptidase YedK); SFO76132.1 (Site-specific recombinase XerD); SFO73590.1 (Phage integrase family protein); SFO73760.1 (Hypothetical protein); SFO73775.1 (Phage integrase family protein); SFO73794.1 (Hypothetical protein); SFO73810.1 (Phage integrase family protein); SFO73849.1 (Phage integrase family protein); SFO73865.1 (DNA-binding transcriptional regulator, XRE family); SFO73886.1 (Hypothetical protein); SFO73903.1 (Hypothetical protein); SFQ20164.1 (Integrase/recombinase XerD); SFQ24515.1 (Phage integrase family protein)
Integrase-like, catalytic domain superfamily, and Core-binding (CB) domain: SFO73760.1 (Hypothetical protein); SFO73775.1 (Phage integrase family protein); SFO73794.1 (Hypothetical protein); SFO73810.1 (Phage integrase family protein); SFO73849.1 (Phage integrase family protein); SFO73865.1 (DNA-binding transcriptional regulator, XRE family); SFO73886.1 (Hypothetical protein); SFO73903.1 (Hypothetical protein)
Integrase, catalytic domain: SFO66830.1 (Putative SOS response-associated peptidase YedK); SFO76132.1 (Site-specific recombinase XerD); SFO73590.1 (Phage integrase family protein); SFQ20164.1 (Integrase/recombinase XerD); SFQ24515.1 (Phage integrase family protein)
Mixed, incl. 2-amino-3-carboxymuconate-6-semialdehyde decarboxylase, and SnoaL-like domain: SFO75129.1 (Endoglycoceramidase); SFP05230.1 (Ketosteroid isomerase-related protein); SFP05258.1 (SnoaL-like domain-containing protein); SFP05524.1 (Hypothetical protein); SFP05579.1 (SnoaL-like domain-containing protein); SFP05612.1 (2-succinylbenzoyl-CoA synthetase); SFP20709.1 (Predicted amidohydrolase YtcJ); SFP20739.1 (CoA-transferase family III); SFP20764.1 (Enoyl-CoA hydratase/isomerase); SFP20975.1 (SnoaL-like domain-containing protein); SFP21004.1 (acyl-CoA thioesterase-2); SFP21031.1 (Hypothetical protein); SFP21056.1 (Acetyl-CoA acetyltransferase); SFP21082.1 (Protein of unknown function); SFP22470.1 (Acyl-CoA synthetase (AMP-forming)/AMP-acid ligase II); SFP22745.1 (Hypothetical protein); SFP22867.1 (Crotonobetainyl-CoA:carnitine CoA-transferase CaiB); SFP22897.1 (Predicted metal-dependent hydrolase, TIM-barrel fold); SFP22925.1 (Hypothetical protein); SFP33392.1 (Predicted metal-dependent hydrolase, TIM-barrel fold); SFP83192.1 (Predicted metal-dependent hydrolase, TIM-barrel fold); SFP82845.1 (Predicted metal-dependent hydrolase, TIM-barrel fold)
Mixed, incl. Type II protein secretion system complex, and Horizontal gene transfer: SFN08148.1 (DNA processing protein); SFN08169.1 (Magnesium chelatase family protein); SFN08188.1 (Putative endonuclease); xerC (Integrase/recombinase XerC); SFN13632.1 (Competence protein ComEA); SFN13653.1 (Competence protein ComEC); SFN17403.1 (Helix-hairpin-helix motif-containing protein); SFN84353.1 (Predicted amidophosphoribosyltransferases); SFN96743.1 (Leader peptidase (prepilin peptidase) / N-methyltransferase); SFQ45098.1 (Helix-hairpin-helix motif-containing protein)
Mixed, incl. DNA integration, and Magnesium chelatase ChlI-like, catalytic domain: SFN08148.1 (DNA processing protein); SFN08169.1 (Magnesium chelatase family protein); SFN08188.1 (Putative endonuclease); xerC (Integrase/recombinase XerC); SFN84353.1 (Predicted amidophosphoribosyltransferases)
Mixed, incl. 2-amino-3-carboxymuconate-6-semialdehyde decarboxylase, and SnoaL-like domain: SFO75129.1 (Endoglycoceramidase); SFP05230.1 (Ketosteroid isomerase-related protein); SFP05258.1 (SnoaL-like domain-containing protein); SFP05524.1 (Hypothetical protein); SFP05579.1 (SnoaL-like domain-containing protein); SFP05612.1 (2-succinylbenzoyl-CoA synthetase); SFP20709.1 (Predicted amidohydrolase YtcJ); SFP20739.1 (CoA-transferase family III); SFP20764.1 (Enoyl-CoA hydratase/isomerase); SFP22470.1 (Acyl-CoA synthetase (AMP-forming)/AMP-acid ligase II); SFP33392.1 (Predicted metal-dependent hydrolase, TIM-barrel fold); SFP83192.1 (Predicted metal-dependent hydrolase, TIM-barrel fold); SFP82845.1 (Predicted metal-dependent hydrolase, TIM-barrel fold)
Mixed, incl. FtsK domain: SFQ05004.1 (Hypothetical protein); SFQ05043.1 (Hypothetical protein); SFQ05075.1 (Hypothetical protein); SFQ05107.1 (FtsK/SpoIIIE family protein); SFQ05143.1 (Hypothetical protein)
Mixed, incl. Alkaloid catabolic process, and SnoaL-like domain: SFP05524.1 (Hypothetical protein); SFP05579.1 (SnoaL-like domain-containing protein); SFP05612.1 (2-succinylbenzoyl-CoA synthetase); SFP20709.1 (Predicted amidohydrolase YtcJ); SFP20739.1 (CoA-transferase family III); SFP20764.1 (Enoyl-CoA hydratase/isomerase); SFP22470.1 (Acyl-CoA synthetase (AMP-forming)/AMP-acid ligase II)
Extracellular vesicle, and Transmembrane secretion effector: SFN47206.1 (Predicted acetyltransferase); SFN86624.1 (Predicted arabinose efflux permease, MFS family); SFQ04367.1 (Major Facilitator Superfamily protein); SFQ16431.1 (Predicted acetyltransferase); SFQ31908.1 (Predicted arabinose efflux permease, MFS family)
Mixed, incl. Response to tellurium ion, and Mitochondrial biogenesis AIM24: SFN14229.1 (Hypothetical protein); SFN14255.1 (Hypothetical protein); SFN14281.1 (Dimethylargininase); SFN15551.1 (Tellurium resistance protein TerD); SFN15580.1 (Tellurium resistance protein TerD); SFN15607.1 (Hypothetical protein); SFN15634.1 (Tellurium resistance protein TerZ); SFN15665.1 (Citrate lyase beta subunit); SFN15693.1 (TRSP domain C terminus to PRTase_2); SFN15727.1 (Hypothetical protein); SFN53275.1 (Protein of unknown function); SFO56820.1 (Stress response protein SCP2); SFO56839.1 (Tellurium resistance protein TerZ); SFO65020.1 (Uncharacterized conserved protein, AIM24 family); SFO75562.1 (Tellurium resistance protein TerD); SFQ00232.1 (Tellurite resistance protein TerC); SFP96762.1 (Biogenesis AIM24); SFP96788.1 (Uncharacterized conserved protein, AIM24 family); SFP96809.1 (Uncharacterized conserved protein, AIM24 family); SFP96831.1 (Hypothetical protein); SFQ11775.1 (Tellurite resistance protein TerA); SFQ49091.1 (Stress response protein SCP2)
TerD domain, and Mitochondrial biogenesis AIM24: SFN15551.1 (Tellurium resistance protein TerD); SFN15580.1 (Tellurium resistance protein TerD); SFN15607.1 (Hypothetical protein); SFN15634.1 (Tellurium resistance protein TerZ); SFN15665.1 (Citrate lyase beta subunit); SFN15693.1 (TRSP domain C terminus to PRTase_2); SFN15727.1 (Hypothetical protein); SFO56820.1 (Stress response protein SCP2); SFO56839.1 (Tellurium resistance protein TerZ); SFP96762.1 (Biogenesis AIM24); SFP96788.1 (Uncharacterized conserved protein, AIM24 family); SFP96809.1 (Uncharacterized conserved protein, AIM24 family); SFQ49091.1 (Stress response protein SCP2)
Mixed, incl. Nucleoside salvage, and Citrate lyase beta subunit-like: SFN15607.1 (Hypothetical protein); SFN15634.1 (Tellurium resistance protein TerZ); SFN15665.1 (Citrate lyase beta subunit); SFN15693.1 (TRSP domain C terminus to PRTase_2); SFN15727.1 (Hypothetical protein)
Mixed, incl. TerB-like, and Cellular response to pH: SFN14229.1 (Hypothetical protein); SFN14255.1 (Hypothetical protein); SFN14281.1 (Dimethylargininase); SFN53275.1 (Protein of unknown function); SFQ00232.1 (Tellurite resistance protein TerC)
Mixed, incl. DNA breaking-rejoining enzyme, catalytic core, and DNA replication, synthesis of RNA primer: SFO35112.1 (Phage integrase family protein); SFO35137.1 (AP2-like DNA-binding integrase domain-containing protein); SFO35161.1 (Hypothetical protein); SFP00440.1 (Protein of unknown function); SFP00464.1 (Hypothetical protein); SFP00485.1 (Hypothetical protein); SFP03498.1 (Hypothetical protein); SFP03530.1 (Hypothetical protein); SFP03557.1 (Hypothetical protein); SFP03587.1 (Hypothetical protein); SFP03616.1 (DNA binding domain-containing protein, excisionase family); SFP03643.1 (Hypothetical protein); SFP03673.1 (Site-specific recombinase XerD); SFP00512.1 (Hypothetical protein); SFP03703.1 (Hypothetical protein); SFP00538.1 (DNA binding domain-containing protein, excisionase family); SFP00566.1 (Integrase); SFP00329.1 (Regulatory protein, gntR family); SFP00354.1 (Hypothetical protein); SFP00389.1 (DNA segregation ATPase FtsK/SpoIIIE, S-DNA-T family); SFP00414.1 (Hypothetical protein); SFP66433.1 (Site-specific recombinase XerD); SFP66462.1 (DNA binding domain-containing protein, excisionase family); SFP66504.1 (Protein of unknown function); SFP66532.1 (Bifunctional DNA primase/polymerase, N-terminal); SFP66577.1 (DNA (cytosine-5)-methyltransferase 1); SFP66601.1 (Hypothetical protein); SFP66661.1 (DNA segregation ATPase FtsK/SpoIIIE, S-DNA-T family); SFP66694.1 (Protein of unknown function); SFP66736.1 (Hypothetical protein); SFP66804.1 (Hypothetical protein); SFP66839.1 (Hypothetical protein); SFP66868.1 (Hypothetical protein); SFP66903.1 (Protein of unknown function); SFP66929.1 (Transcription factor WhiB); SFP66959.1 (Hypothetical protein); SFQ29207.1 (Hypothetical protein); SFQ29228.1 (Hypothetical protein); SFQ29253.1 (Bifunctional DNA primase/polymerase, N-terminal); SFQ29281.1 (Hypothetical protein); SFQ29306.1 (Protein of unknown function); SFQ29327.1 (Predicted DNA-binding transcriptional regulator AlpA); SFQ29352.1 (Site-specific recombinase XerD); SFQ48967.1 (Hypothetical protein); SFQ48981.1 (Hypothetical protein); SFQ48998.1 (Hypothetical protein); SFQ49016.1 (Phage integrase family protein)
Mixed, incl. DNA replication, synthesis of RNA primer, and DNA breaking-rejoining enzyme, catalytic core: SFO35112.1 (Phage integrase family protein); SFO35137.1 (AP2-like DNA-binding integrase domain-containing protein); SFO35161.1 (Hypothetical protein); SFP00440.1 (Protein of unknown function); SFP00464.1 (Hypothetical protein); SFP00485.1 (Hypothetical protein); SFP00512.1 (Hypothetical protein); SFP00538.1 (DNA binding domain-containing protein, excisionase family); SFP00566.1 (Integrase); SFP00329.1 (Regulatory protein, gntR family); SFP00354.1 (Hypothetical protein); SFP00389.1 (DNA segregation ATPase FtsK/SpoIIIE, S-DNA-T family); SFP00414.1 (Hypothetical protein); SFP66433.1 (Site-specific recombinase XerD); SFP66462.1 (DNA binding domain-containing protein, excisionase family); SFP66504.1 (Protein of unknown function); SFP66532.1 (Bifunctional DNA primase/polymerase, N-terminal); SFP66577.1 (DNA (cytosine-5)-methyltransferase 1); SFP66601.1 (Hypothetical protein); SFP66661.1 (DNA segregation ATPase FtsK/SpoIIIE, S-DNA-T family); SFP66694.1 (Protein of unknown function); SFP66736.1 (Hypothetical protein); SFP66804.1 (Hypothetical protein); SFP66839.1 (Hypothetical protein); SFP66868.1 (Hypothetical protein); SFP66903.1 (Protein of unknown function); SFP66929.1 (Transcription factor WhiB); SFP66959.1 (Hypothetical protein); SFQ29207.1 (Hypothetical protein); SFQ29228.1 (Hypothetical protein); SFQ29253.1 (Bifunctional DNA primase/polymerase, N-terminal); SFQ29281.1 (Hypothetical protein); SFQ29306.1 (Protein of unknown function); SFQ29327.1 (Predicted DNA-binding transcriptional regulator AlpA); SFQ29352.1 (Site-specific recombinase XerD); SFQ48967.1 (Hypothetical protein); SFQ48981.1 (Hypothetical protein); SFQ48998.1 (Hypothetical protein); SFQ49016.1 (Phage integrase family protein)
Mixed, incl. DNA breaking-rejoining enzyme, catalytic core, and DNA replication, synthesis of RNA primer: SFO35112.1 (Phage integrase family protein); SFO35137.1 (AP2-like DNA-binding integrase domain-containing protein); SFO35161.1 (Hypothetical protein); SFP66433.1 (Site-specific recombinase XerD); SFP66462.1 (DNA binding domain-containing protein, excisionase family); SFP66504.1 (Protein of unknown function); SFP66532.1 (Bifunctional DNA primase/polymerase, N-terminal); SFP66577.1 (DNA (cytosine-5)-methyltransferase 1); SFP66601.1 (Hypothetical protein); SFP66661.1 (DNA segregation ATPase FtsK/SpoIIIE, S-DNA-T family); SFP66694.1 (Protein of unknown function); SFP66736.1 (Hypothetical protein); SFP66804.1 (Hypothetical protein); SFP66839.1 (Hypothetical protein); SFP66868.1 (Hypothetical protein); SFP66903.1 (Protein of unknown function); SFP66929.1 (Transcription factor WhiB); SFP66959.1 (Hypothetical protein); SFQ48967.1 (Hypothetical protein); SFQ48981.1 (Hypothetical protein); SFQ48998.1 (Hypothetical protein); SFQ49016.1 (Phage integrase family protein)
Mixed, incl. DNA replication, synthesis of RNA primer, and C-5 methylation of cytosine: SFP66433.1 (Site-specific recombinase XerD); SFP66462.1 (DNA binding domain-containing protein, excisionase family); SFP66504.1 (Protein of unknown function); SFP66532.1 (Bifunctional DNA primase/polymerase, N-terminal); SFP66577.1 (DNA (cytosine-5)-methyltransferase 1); SFP66601.1 (Hypothetical protein); SFP66661.1 (DNA segregation ATPase FtsK/SpoIIIE, S-DNA-T family); SFP66694.1 (Protein of unknown function); SFP66736.1 (Hypothetical protein); SFP66804.1 (Hypothetical protein); SFP66839.1 (Hypothetical protein); SFP66868.1 (Hypothetical protein); SFP66903.1 (Protein of unknown function); SFP66929.1 (Transcription factor WhiB); SFP66959.1 (Hypothetical protein)
Mixed, incl. FtsK/SpoIIIE family, and Transcription factor WhiB: SFP66661.1 (DNA segregation ATPase FtsK/SpoIIIE, S-DNA-T family); SFP66694.1 (Protein of unknown function); SFP66736.1 (Hypothetical protein); SFP66804.1 (Hypothetical protein); SFP66839.1 (Hypothetical protein); SFP66868.1 (Hypothetical protein); SFP66903.1 (Protein of unknown function); SFP66929.1 (Transcription factor WhiB)
Mixed, incl. DNA replication, synthesis of RNA primer, and C-5 methylation of cytosine: SFP66433.1 (Site-specific recombinase XerD); SFP66462.1 (DNA binding domain-containing protein, excisionase family); SFP66504.1 (Protein of unknown function); SFP66532.1 (Bifunctional DNA primase/polymerase, N-terminal); SFP66577.1 (DNA (cytosine-5)-methyltransferase 1); SFP66601.1 (Hypothetical protein)
DNA breaking-rejoining enzyme, catalytic core: SFO35112.1 (Phage integrase family protein); SFO35137.1 (AP2-like DNA-binding integrase domain-containing protein); SFO35161.1 (Hypothetical protein); SFQ48998.1 (Hypothetical protein); SFQ49016.1 (Phage integrase family protein)
Mixed, incl. DNA replication, synthesis of RNA primer, and Helix-turn-helix domain: SFP00440.1 (Protein of unknown function); SFP00464.1 (Hypothetical protein); SFP00485.1 (Hypothetical protein); SFP00512.1 (Hypothetical protein); SFP00538.1 (DNA binding domain-containing protein, excisionase family); SFP00566.1 (Integrase); SFP00329.1 (Regulatory protein, gntR family); SFP00354.1 (Hypothetical protein); SFP00389.1 (DNA segregation ATPase FtsK/SpoIIIE, S-DNA-T family); SFP00414.1 (Hypothetical protein); SFQ29207.1 (Hypothetical protein); SFQ29228.1 (Hypothetical protein); SFQ29253.1 (Bifunctional DNA primase/polymerase, N-terminal); SFQ29281.1 (Hypothetical protein); SFQ29306.1 (Protein of unknown function); SFQ29327.1 (Predicted DNA-binding transcriptional regulator AlpA); SFQ29352.1 (Site-specific recombinase XerD)
Mixed, incl. FtsK/SpoIIIE family, and Helix-turn-helix domain: SFP00440.1 (Protein of unknown function); SFP00464.1 (Hypothetical protein); SFP00485.1 (Hypothetical protein); SFP00512.1 (Hypothetical protein); SFP00538.1 (DNA binding domain-containing protein, excisionase family); SFP00566.1 (Integrase); SFP00329.1 (Regulatory protein, gntR family); SFP00354.1 (Hypothetical protein); SFP00389.1 (DNA segregation ATPase FtsK/SpoIIIE, S-DNA-T family); SFP00414.1 (Hypothetical protein)
Mixed, incl. FtsK/SpoIIIE family, and Helix-turn-helix domain: SFP00512.1 (Hypothetical protein); SFP00538.1 (DNA binding domain-containing protein, excisionase family); SFP00566.1 (Integrase); SFP00354.1 (Hypothetical protein); SFP00389.1 (DNA segregation ATPase FtsK/SpoIIIE, S-DNA-T family)
Mixed, incl. DNA replication, synthesis of RNA primer, and Helix-turn-helix domain: SFQ29207.1 (Hypothetical protein); SFQ29228.1 (Hypothetical protein); SFQ29253.1 (Bifunctional DNA primase/polymerase, N-terminal); SFQ29281.1 (Hypothetical protein); SFQ29306.1 (Protein of unknown function); SFQ29327.1 (Predicted DNA-binding transcriptional regulator AlpA); SFQ29352.1 (Site-specific recombinase XerD)
Mixed, incl. Helix-turn-helix domain, and Integrase, SAM-like, N-terminal: SFP03498.1 (Hypothetical protein); SFP03530.1 (Hypothetical protein); SFP03557.1 (Hypothetical protein); SFP03587.1 (Hypothetical protein); SFP03616.1 (DNA binding domain-containing protein, excisionase family); SFP03643.1 (Hypothetical protein); SFP03673.1 (Site-specific recombinase XerD)
Mostly uncharacterized, incl. His-Me finger superfamily, and Peptidase M41-like: SFO14354.1 (Recombination endonuclease VII); SFO14375.1 (Hypothetical protein); SFO14397.1 (Hypothetical protein); SFO14423.1 (Phage-related protein); SFO14445.1 (Hypothetical protein); SFO14468.1 (Acetyltransferase (GNAT) family protein); SFO14491.1 (Hypothetical protein); SFO14514.1 (Hypothetical protein); SFO14535.1 (Hypothetical protein); SFO14560.1 (Hypothetical protein); SFO14579.1 (Hypothetical protein); SFO14604.1 (Hypothetical protein); SFO14625.1 (Hypothetical protein); SFO14646.1 (Protein of unknown function); SFO14664.1 (Hypothetical protein); SFO14688.1 (Hypothetical protein); SFO14714.1 (DNA binding domain-containing protein, excisionase family); SFO14737.1 (Hypothetical protein); SFO14762.1 (Phage integrase, N-terminal SAM-like domain)
Mostly uncharacterized, incl. Peptidase M41-like, and Domain of unknown function DUF3631: SFO14468.1 (Acetyltransferase (GNAT) family protein); SFO14491.1 (Hypothetical protein); SFO14514.1 (Hypothetical protein); SFO14535.1 (Hypothetical protein); SFO14560.1 (Hypothetical protein); SFO14579.1 (Hypothetical protein); SFO14604.1 (Hypothetical protein); SFO14625.1 (Hypothetical protein); SFO14646.1 (Protein of unknown function); SFO14664.1 (Hypothetical protein); SFO14688.1 (Hypothetical protein); SFO14714.1 (DNA binding domain-containing protein, excisionase family)
Mixed, incl. His-Me finger superfamily, and Styrene degradation: SFO14354.1 (Recombination endonuclease VII); SFO14375.1 (Hypothetical protein); SFO14397.1 (Hypothetical protein); SFO14423.1 (Phage-related protein); SFO14445.1 (Hypothetical protein)
Mixed, incl. Sortase F, and Protein of unknown function (DUF2630): SFN48089.1 (Hypothetical protein); SFN48135.1 (Hypothetical protein); SFN48171.1 (Hypothetical protein); SFN48200.1 (Protein of unknown function); SFN78851.1 (Predicted DNA-binding protein, MmcQ/YjbR family); SFN78899.1 (Hypothetical protein); SFN78932.1 (Sortase family protein); SFO21379.1 (Sortase family protein); SFO21409.1 (Hypothetical protein); SFO21430.1 (N-hydroxyarylamine O-acetyltransferase); SFO23812.1 (Sortase family protein); SFO23830.1 (Hypothetical protein); SFO23851.1 (DNA-binding transcriptional regulator, AcrR family); SFO23874.1 (Hypothetical protein); SFP47494.1 (Protein of unknown function); SFP47562.1 (Hypothetical protein); SFP47601.1 (Hypothetical protein); SFP65255.1 (Hypothetical protein); SFP65281.1 (Hypothetical protein); SFQ33144.1 (Hypothetical protein); SFQ33165.1 (Protein of unknown function)
Mixed, incl. Sortase F, and Protein of unknown function (DUF2630): SFN78851.1 (Predicted DNA-binding protein, MmcQ/YjbR family); SFN78899.1 (Hypothetical protein); SFN78932.1 (Sortase family protein); SFO21379.1 (Sortase family protein); SFO21409.1 (Hypothetical protein); SFO21430.1 (N-hydroxyarylamine O-acetyltransferase); SFO23812.1 (Sortase family protein); SFO23830.1 (Hypothetical protein); SFO23851.1 (DNA-binding transcriptional regulator, AcrR family); SFO23874.1 (Hypothetical protein); SFP47494.1 (Protein of unknown function); SFP47562.1 (Hypothetical protein); SFP47601.1 (Hypothetical protein)
Mixed, incl. Sortase F, and YjbR-like superfamily: SFN78851.1 (Predicted DNA-binding protein, MmcQ/YjbR family); SFN78899.1 (Hypothetical protein); SFN78932.1 (Sortase family protein); SFO21379.1 (Sortase family protein); SFO21409.1 (Hypothetical protein); SFO21430.1 (N-hydroxyarylamine O-acetyltransferase)
Mixed, incl. Protein of unknown function (DUF2630), and Thiolester hydrolase activity: SFN48089.1 (Hypothetical protein); SFN48135.1 (Hypothetical protein); SFN48171.1 (Hypothetical protein); SFN48200.1 (Protein of unknown function); SFP65255.1 (Hypothetical protein); SFP65281.1 (Hypothetical protein); SFQ33144.1 (Hypothetical protein); SFQ33165.1 (Protein of unknown function)
Mixed, incl. Crp-like helix-turn-helix domain, and Nucleotide cyclase: SFN28906.1 (Hypothetical protein); SFN05637.1 (Hypothetical protein); SFN64590.1 (Hypothetical protein); SFN64704.1 (Hypothetical protein); SFN66055.1 (Hypothetical protein); SFN66091.1 (Part of AAA domain-containing protein); SFN66135.1 (Hypothetical protein); SFN66175.1 (cAMP-binding domain of CRP or a regulatory subunit of cAMP-dependent p); SFN66209.1 (Hypothetical protein); SFO57803.1 (cAMP-binding domain of CRP or a regulatory subunit of cAMP-dependent p); SFO57822.1 (Threonine/homoserine/homoserine lactone efflux protein); SFO57846.1 (Uncharacterized conserved protein, DUF427 family); SFO57869.1 (AraC-type DNA-binding protein); SFO57893.1 (Protein of unknown function); SFO57919.1 (Hypothetical protein)
Mixed, incl. Domain of unknown function DUF427, and Crp-like helix-turn-helix domain: SFO57803.1 (cAMP-binding domain of CRP or a regulatory subunit of cAMP-dependent p); SFO57822.1 (Threonine/homoserine/homoserine lactone efflux protein); SFO57846.1 (Uncharacterized conserved protein, DUF427 family); SFO57869.1 (AraC-type DNA-binding protein); SFO57893.1 (Protein of unknown function); SFO57919.1 (Hypothetical protein)
Mixed, incl. Cyclic nucleotide-binding, conserved site, and Armadillo-like helical: SFN66055.1 (Hypothetical protein); SFN66091.1 (Part of AAA domain-containing protein); SFN66135.1 (Hypothetical protein); SFN66175.1 (cAMP-binding domain of CRP or a regulatory subunit of cAMP-dependent p); SFN66209.1 (Hypothetical protein)
Mixed, incl. Antibiotic biosynthetic process, and Cytochrome P450, E-class, group I: SFO10005.1 (Hypothetical protein); SFO10034.1 (Hypothetical protein); SFO10064.1 (Chloramphenicol-sensitive protein RarD); SFO10094.1 (Hypothetical protein); SFO10126.1 (Cytochrome P450); SFO10154.1 (Hypothetical protein); SFO77149.1 (Hypothetical protein); SFO77172.1 (SnoaL-like domain-containing protein); SFP06752.1 (Hypothetical protein); SFP06793.1 (Hypothetical protein); SFP06825.1 (Flagellar biosynthetic protein FliP); SFP11586.1 (Hypothetical protein); SFP11627.1 (Hypothetical protein); SFP19183.1 (Hypothetical protein); SFQ45452.1 (Hypothetical protein); SFQ45465.1 (Ketosteroid isomerase-related protein)
Mixed, incl. Cilium, and Cytochrome P450, E-class, group I: SFO10005.1 (Hypothetical protein); SFO10034.1 (Hypothetical protein); SFO10064.1 (Chloramphenicol-sensitive protein RarD); SFO10094.1 (Hypothetical protein); SFO10126.1 (Cytochrome P450); SFO10154.1 (Hypothetical protein); SFP06752.1 (Hypothetical protein); SFP06793.1 (Hypothetical protein); SFP06825.1 (Flagellar biosynthetic protein FliP); SFP19183.1 (Hypothetical protein)
Mixed, incl. Cytochrome P450, E-class, group I, and Isoprenoid synthase domain superfamily: SFO10034.1 (Hypothetical protein); SFO10064.1 (Chloramphenicol-sensitive protein RarD); SFO10094.1 (Hypothetical protein); SFO10126.1 (Cytochrome P450); SFO10154.1 (Hypothetical protein)
Mixed, incl. Acyl-CoA thioesterase, and Rubredoxin-like zinc ribbon domain (DUF35_N): SFP20975.1 (SnoaL-like domain-containing protein); SFP21004.1 (acyl-CoA thioesterase-2); SFP21031.1 (Hypothetical protein); SFP21056.1 (Acetyl-CoA acetyltransferase); SFP21082.1 (Protein of unknown function)
